Menaquinone biosynthesis in Candidatus Bandiella numerosa

Genome GCF_029981845.1 (Alphaproteobacteria); 2 of 12 orthologous groups present.

- MenH, 2-succinyl-6-hydroxy-2,4-cyclohexadiene-1-carboxylate synthase (COG0596; EC 4.2.99.20): N3Z17_RS02305 (WP_282472398.1, 250 aa)
  5-enolpyruvoyl-6-hydroxy-2-succinyl-cyclohex-3-ene-1-carboxylate = (1R,6R)-6-hydroxy-2-succinyl-cyclohexa-2,4-diene-1-carboxylate + pyruvate
- Add, 6-amino-6-deoxyfutalosine deaminase (COG1816; EC 3.5.4.40): N3Z17_RS06525 (WP_282471908.1, 456 aa)
  6-amino-6-deoxyfutalosine + H2O + H(+) = futalosine + NH4(+)
Not found in this genome: MenF (COG1169), MenD (COG1165), MenC (COG1441), MenE/FadK (COG0318), MenB (COG0447), FadM (COG0824), MenA (COG1575), MqnA (COG1427), MtnN (COG0775), MqnD (COG2107)
